Phenylalanine, tyrosine and tryptophan biosynthesis in Pseudomonas tohonis
Subsystem of 2725477.13 (emmamglass/ProbioticsAndWomensHealth), a genome-scale metabolic model of Pseudomonas tohonis. It holds 21 reactions and 45 genes.
The model file names no subsystems; reactions are grouped by the subsystem or pathway that their identifiers have in BiGG, VMH, KEGG or MetaCyc, so a group may be only a fragment of its pathway.
Identifiers like ptp:RCA23_c30470 are KEGG genes, often of other species, which seem to stand in for this genome's matching genes.

- Shikimate + NADP <=> 3-Dehydroshikimate + NADPH + H+ in the cytosol. Shikimate 5-Dehydrogenase (EC 1.1.1.25, 1.1.1.282), encoded by ptp:RCA23_c30470 or puv:PUV_21100 or pbc:CD58_25700 or dez:DKM44_08515 or pfv:Psefu_0050.
- 5-Dehydroquinate <=> H2O + 3-Dehydroshikimate in the cytosol. 3-DEHYDROQUINATE-DEHYDRATASE-RXN (EC 4.2.1.10), encoded by puv:PUV_21100 or pall:UYA_20245 or pre:PCA10_50920.
- Pretyrosine + H+ => L-Phenylalanine + H2O + CO2 in the cytosol. L-Arogenate hydro-lyase (decarboxylating) (EC 4.2.1.51, 4.2.1.91), encoded by sof:NCTC11214_02222 or aua:M673_14270 or miu:ABE85_20840 or ncb:C0V82_24565 or sfd:USDA257_c22150 or boj:CBF45_17305 or pmeg:FNZ07_33140 or anx:ACH33_05130 or lri:NCTC12151_00836 or ddn:DND132_2219 or rhz:RHPLAN_60260 or pset:THL1_3882 or psea:WY02_02700 or vbr:A6E01_16510 or bbay:A4V04_08065 or vcc:FAZ90_06410.
- 2-Amino-3,7-dideoxy-D-threo-hept-6-ulosonic acid + H2O + NAD => NADH + NH3 + H+ + 5-Dehydroquinate in the cytosol. 2-amino-3,7-dideoxy-D-threo-hept-6-ulosonate dehydrogenase (cyclyzing) (EC 1.4.1.-, 1.4.1.24), encoded by mfv:Mfer_0601.
- H2O + Phosphoenolpyruvate + D-Erythrose4-phosphate => DAHP + Phosphate in the cytosol. Dahpsyn-Rxn.N (EC 2.5.1.54, 4.1.2.15), encoded by paeu:BN889_07171 or pset:THL1_2361 or pset:THL1_749 or pre:PCA10_33510.
- DAHP => Phosphate + 5-Dehydroquinate in the cytosol. 3-Dehydroquinate-Synthase-Rxn.D (EC 4.2.3.4), encoded by pfl:PFL_5540 or roo:G5S37_04910 or pre:PCA10_52590.
- ATP + Shikimate <=> 3-phosphoshikimate + ADP + H+ in the cytosol. ATP:shikimate 3-phosphotransferase (EC 2.7.1.71), encoded by pset:THL1_5299 or roo:G5S37_04910.
- Phosphoenolpyruvate + 3-phosphoshikimate => Phosphate + 5-O--1-Carboxyvinyl-3-phosphoshikimate in the cytosol. 3-Phosphoshikimate 1-Carboxyvinyltransferase (EC 2.5.1.19), encoded by metu:GNH96_10585.
- 5-O--1-Carboxyvinyl-3-phosphoshikimate => Phosphate + Chorismate in the cytosol. Chorismate Synthase (EC 4.2.3.5), encoded by pmk:MDS_1941.
- L-Glutamine + Chorismate => Pyruvate + L-Glutamate + H+ + Anthranilate in the cytosol. ANS (EC 4.1.3.27), encoded by pre:PCA10_05550 or palc:A0T30_20005.
- Anthranilate + PRPP => PPi + H+ + N-5-phosphoribosyl-anthranilate in the cytosol. ANPRT (EC 2.4.2.18), encoded by daa:AKL17_1428 or pset:THL1_669.
- N-5-phosphoribosyl-anthranilate <=> 1-(2-carboxyphenylamino)-1-deoxyribulose 5-phosphate in the cytosol. Pra Isomerase (EC 5.3.1.24), encoded by pset:THL1_2025.
- H+ + 1-(2-carboxyphenylamino)-1-deoxyribulose 5-phosphate => H2O + CO2 + Indoleglycerol phosphate in the cytosol. 1-(2-Carboxyphenylamino)-1-deoxy-D-ribulose-5-phosphate (EC 4.1.1.48), encoded by pset:THL1_670.
- Indoleglycerol phosphate <=> indol + Glyceraldehyde3-phosphate in the cytosol. (1S,2R)-1-C-(Indol-3-Yl)Glycerol 3-Phosphate D-Glyceraldehyde-3-Phosphate-Lyase (EC 4.1.2.8, 4.2.1.20), encoded by pre:PCA10_00330 or pset:THL1_33.
- L-Serine + indol => H2O + L-Tryptophan in the cytosol. L-Serine hydro-lyase (adding indoleglycerol-phosphate) (EC 4.2.1.122, 4.2.1.20), encoded by pre:PCA10_00330 or pset:THL1_33.
- NH3 + Chorismate => H2O + Pyruvate + H+ + Anthranilate in the cytosol. Chorismate Pyruvate-Lyase (Amino-Accepting; Anthranilate-Forming) (EC 4.1.3.27), encoded by pre:PCA10_05550 or palc:A0T30_20005.
- Chorismate => Prephenate in the cytosol. Chorismate Mutase (EC 5.4.99.5), encoded by pset:THL1_3882.
- Prephenate + H+ => Phenylpyruvate + H2O + CO2 in the cytosol. Prephenate Dehydratase (EC 4.2.1.51, 4.2.1.91), encoded by sof:NCTC11214_02222 or aua:M673_14270 or miu:ABE85_20840 or ncb:C0V82_24565 or sfd:USDA257_c22150 or boj:CBF45_17305 or pmeg:FNZ07_33140 or anx:ACH33_05130 or lri:NCTC12151_00836 or ddn:DND132_2219 or rhz:RHPLAN_60260 or pset:THL1_3882 or psea:WY02_02700 or vbr:A6E01_16510 or bbay:A4V04_08065 or vcc:FAZ90_06410.
- Oxaloacetate + Pretyrosine <=> L-Aspartate + Prephenate in the cytosol. L-arogenate:2-oxoglutarate aminotransferase (EC 2.6.1.57, 2.6.1.78), encoded by palc:A0T30_09330.
- Pyrroloquinoline-quinone + Shikimate => PQQH2 + 3-Dehydroshikimate in the cytosol. Shikimate:Pyrroloquinoline-Quinone 3-Oxidoreductase (EC 1.1.5.8, 1.1.99.25), encoded by ppsl:BJP27_18950 or psem:TO66_28735.
- Quinate + Pyrroloquinoline-quinone => 5-Dehydroquinate + PQQH2 in the cytosol. Quinate:Pyrroloquinoline-Quinone 3-Oxidoreductase (EC 1.1.5.8, 1.1.99.25), encoded by ppsl:BJP27_18950 or psem:TO66_28735.